Pathway: Inflammatory bowel disease - Aotus nancymaae (Ma's night monkey)
KEGG pathway anan05321
Organism: Aotus nancymaae (Ma's night monkey) (Eukaryotes > Animals > Mammals > Primates)
Projected from a reference pathway through KEGG orthologs, so not all of it need apply to this organism.
Class: Human Diseases > Immune disease

## Interactions and regulation (reference wiring, genes placed by orthology)
TLR5 activates NFKB1/RELA.
NFKB1/RELA induces expression of TNF.
TLR2 activates NFKB1/RELA.
TLR4 activates NFKB1/RELA.
IFNG activates IFNGR1/IFNGR2.
IFNGR1/IFNGR2 activates STAT1.
STAT1 induces expression of TBX21.
TBX21 inhibits and induces expression of IL4 and IL5.
TBX21 induces expression of IL12RB2.
IL12RB2 activates STAT4.
IL12RB2 indirectly induces expression of IL18R1/IL18RAP.
STAT4 induces expression of IL2.
IL18R1/IL18RAP indirectly activates JUN and NFKB1/RELA.
JUN induces expression of IFNG.
NFKB1/RELA induces expression of IFNG.
IL18 activates IL18R1/IL18RAP.
NFKB1/RELA induces expression of IL12A/IL12B.
IL12A/IL12B activates IL12RB2 and IL12RB1.
IL12RB1 activates STAT4.
IL12RB1 indirectly induces expression of IL18R1/IL18RAP.
105704660 [MHC2]/105730458 [MHC2] activates TCRBV/105713691 [TRBV].
TGFB1/TGFB2/TGFB3 indirectly activates SMAD2/SMAD3.
IL6 indirectly activates STAT3.
STAT3 induces expression of IL21.
IL21 activates IL21R.
IL21R activates STAT3.
STAT3 indirectly activates IL23R.
IL23R activates STAT3.
STAT3 induces expression of RORC and RORA.
RORA induces expression of IL17A/IL17F and IL22.
RORC induces expression of IL17A/IL17F and IL22.
FOXP3 inhibits RORC.
IL23A activates IL23R and IL12RB1.
IL12RB1 activates STAT3.
IL4 activates IL4R and IL2RG.
IL2RG activates STAT6.
STAT6 induces expression of IL10.
IL4R activates STAT6.
MAF induces expression of IL4.
NFATC1 induces expression of IL4.
TGFB1/TGFB2/TGFB3 indirectly activates FOXP3.

## Genes
NFKB1 (105706284): nuclear factor NF-kappa-B p105 subunit [K02580]
TNF (105706401): tumor necrosis factor superfamily, member 2 [K03156]
IL1A (105704916): interleukin 1 alpha [K04383]
NFATC1 (105731635): nuclear factor of activated T-cells, cytoplasmic 1 [K04446]
JUN (105710356): transcription factor AP-1 [K04448]
SMAD2 (105709028): mothers against decapentaplegic homolog 2 [K04500]
IL1B (105704925): interleukin-1 beta [K04519]
IFNG (105712036): interferon gamma [K04687]
STAT3 (105711264): signal transducer and activator of transcription 3 [K04692]
RELA (105724416): transcription factor p65 [K04735]
IL12RB1 (105710962): interleukin 12 receptor beta-1 [K05063]
IL12RB2 (105710235): interleukin 12 receptor beta-2 [K05064]
IL23R (105710179): interleukin 23 receptor [K05065]
IL2RG (105732794): interleukin 2 receptor gamma [K05070]
IL4R (105725533): interleukin 4 receptor [K05071]
IL21R (105725532): interleukin 21 receptor [K05075]
IFNGR1 (105732400): interferon gamma receptor 1 [K05132]
IFNGR2 (105713478): interferon gamma receptor 2 [K05133]
IL18R1 (105730374): interleukin 18 receptor 1 [K05173]
IL18RAP (105730373): interleukin 18 receptor accessory protein [K05174]
IL6 (105713966): interleukin 6 [K05405]
IL12A (105713571): interleukin 12A [K05406]
IL12B (105723180): interleukin 12B [K05425]
IL23A (105715954): interleukin 23 subunit alpha [K05426]
IL5 (105711969): interleukin 5 [K05428]
IL2 (105731298): interleukin 2 [K05429]
IL4 (105711654): interleukin 4 [K05430]
IL21 (105731299): interleukin 21 [K05434]
IL13 (105716196): interleukin 13 [K05435]
IL10 (105722001): interleukin 10 [K05443]
IL22 (105711986): interleukin 22 [K05445]
IL18 (105729612): interleukin 18 [K05482]
IL17A (105709585): interleukin 17A [K05489]
IL17F (105709590): interleukin 17F [K05494]
105704660: HLA class II histocompatibility antigen, DM alpha chain [K06752]
105730458: HLA class II histocompatibility antigen, DQ alpha 1 chain-like [K06752]
RORA (105710608): RAR-related orphan receptor alpha [K08532]
RORC (105724266): RAR-related orphan receptor gamma [K08534]
MAF (105726506): transcription factor Maf [K09035]
TLR2 (105714556): (RefSeq) toll-like receptor 2 [K10159]
TLR4 (105731135): (RefSeq) toll-like receptor 4 isoform X1 [K10160]
FOXP3 (105730409): forkhead box P3 [K10163]
135277237: nucleotide-binding oligomerization domain-containing protein 2 [K10165]
NOD2 (135277238): nucleotide-binding oligomerization domain-containing protein 2 [K10165]
TBX21 (105716990): T-box protein 21 [K10166]
TLR5 (105722296): toll-like receptor 5 [K10168]
TCRBV (105713675): T-cell receptor beta chain V region [K10785]
105713691: T-cell receptor beta chain V region [K10785]
STAT1 (105710132): signal transducer and activator of transcription 1 [K11220]
STAT4 (105710136): signal transducer and activator of transcription 4 [K11222]
STAT6 (105729076): signal transducer and activator of transcription 6 [K11225]
TGFB1 (105723444): transforming growth factor beta-1 [K13375]
TGFB2 (105722270): transforming growth factor beta-2 [K13376]
TGFB3 (105707223): transforming growth factor beta-3 [K13377]
SMAD3 (105716610): mothers against decapentaplegic homolog 3 [K23605]
